Organism: Streptomyces sviceus ATCC 29083. Proteins placed by automatic annotation (unreviewed entries).

Other members. Genes: SSEG_07435 (B5I700)

Pathway: acetoin degradation (ketone degradation) in Streptomyces sviceus ATCC 29083.
